Peptidoglycan biosynthesis in Clostridium acetobutylicum ATCC 824

Class: Cell wall biogenesis. Proteins placed by automatic annotation (unreviewed entries).

Member: peptidoglycan glycosyltransferase (EC 2.4.99.28). Genes: rodA (CA_C1251, Q97JM3), CA_P0076 (Q97TM2)
  [GlcNAc-(1->4)-Mur2Ac(oyl-L-Ala-gamma-D-Glu-L-Lys-D-Ala-D-Ala)](n)-di-trans,octa-cis-undecaprenyl diphosphate + beta-D-GlcNAc-(1->4)-Mur2Ac(oyl-L-Ala-gamma-D-Glu-L-Lys-D-Ala-D-Ala)-di-trans,octa-cis-undecaprenyl diphosphate = [GlcNAc-(1->4)-Mur2Ac(oyl-L-Ala-gamma-D-Glu-L-Lys-D-Ala-D-Ala)](n+1)-di-trans,octa-cis-undecaprenyl diphosphate + di-trans,octa-cis-undecaprenyl diphosphate + H(+) [RHEA:23708]
Member: UDP-N-acetylmuramoyl-tripeptide--D-alanyl-D-alanine ligase (EC 6.3.2.10). Genes: murF (CA_C2128, Q97H85)
  D-alanyl-D-alanine + UDP-N-acetyl-alpha-D-muramoyl-L-alanyl-gamma-D-glutamyl-meso-2,6-diaminopimelate + ATP = UDP-N-acetyl-alpha-D-muramoyl-L-alanyl-gamma-D-glutamyl-meso-2,6-diaminopimeloyl-D-alanyl-D-alanine + ADP + phosphate + H(+) [RHEA:28374]
Member: lipid II isoglutaminyl synthase (glutamine-hydrolyzing) (EC 6.3.5.13); glutaminase (EC 3.5.1.2). Genes: gatD (CA_C0961, Q97KF8)
  beta-D-GlcNAc-(1->4)-Mur2Ac(oyl-L-Ala-gamma-D-Glu-L-Lys-D-Ala-D-Ala)-di-trans,octa-cis-undecaprenyl diphosphate + L-glutamine + ATP + H2O = beta-D-GlcNAc-(1->4)-Mur2Ac(oyl-L-Ala-D-isoglutaminyl-L-Lys-D-Ala-D-Ala)-di-trans,octa-cis-undecaprenyl diphosphate + L-glutamate + ADP + phosphate + H(+) [RHEA:57928]
  L-glutamine + H2O = L-glutamate + NH4(+) [RHEA:15889]
Member: lipid II isoglutaminyl synthase (glutamine-hydrolyzing) (EC 6.3.5.13). Genes: murT (CA_C0962, Q97KF7)
  beta-D-GlcNAc-(1->4)-Mur2Ac(oyl-L-Ala-gamma-D-Glu-L-Lys-D-Ala-D-Ala)-di-trans,octa-cis-undecaprenyl diphosphate + L-glutamine + ATP + H2O = beta-D-GlcNAc-(1->4)-Mur2Ac(oyl-L-Ala-D-isoglutaminyl-L-Lys-D-Ala-D-Ala)-di-trans,octa-cis-undecaprenyl diphosphate + L-glutamate + ADP + phosphate + H(+) [RHEA:57928]
  beta-D-GlcNAc-(1->4)-Mur2Ac(oyl-L-Ala-gamma-D-O-P-Glu-L-Lys-D-Ala-D-Ala)-di-trans,octa-cis-undecaprenyl diphosphate + NH4(+) = beta-D-GlcNAc-(1->4)-Mur2Ac(oyl-L-Ala-D-isoglutaminyl-L-Lys-D-Ala-D-Ala)-di-trans,octa-cis-undecaprenyl diphosphate + phosphate + H(+) [RHEA:57932]
  beta-D-GlcNAc-(1->4)-Mur2Ac(oyl-L-Ala-gamma-D-Glu-L-Lys-D-Ala-D-Ala)-di-trans,octa-cis-undecaprenyl diphosphate + ATP = beta-D-GlcNAc-(1->4)-Mur2Ac(oyl-L-Ala-gamma-D-O-P-Glu-L-Lys-D-Ala-D-Ala)-di-trans,octa-cis-undecaprenyl diphosphate + ADP [RHEA:59488]
Other members. Genes: murJ (CA_C3047, Q97ER1), CA_C2631 (Q97FU5), CA_C2416 (Q97GF1), dacF (CA_C2063, Q97HE8), CA_C2057 (Q97HF4), CA_C1822 (Q97I32), dacB (CA_C1267, Q97JK7), CA_C0747 (Q97L19), amj (CA_C0467, Q97LT7), CA_C0011 (Q97N27)
